One subsystem of Gut microbiome atlas model msp_0382, a genome-scale metabolic model of unclassified Lachnospiraceae (metagenomic species pangenome msp_0382): 6 reactions.
The model file names no subsystems; reactions are grouped by the subsystem or pathway that their identifiers have in BiGG, VMH, KEGG or MetaCyc, so a group may be only a fragment of its pathway.

1. myo-Inositol 1-phosphate phosphahydrolase, EC 3.1.3.25
   H2O + Inositol 1-phosphate -> Phosphate + H+ + L-Inositol  (cytosol)

2. myo-Inositol 4-phosphate phosphahydrolase, EC 3.1.3.25
   H2O + Inositol 4-phosphate -> Phosphate + H+ + L-Inositol  (cytosol)

3. 2,4,6/3,5-Pentahydroxycyclohexanone hydro-lyase, EC 4.2.1.44
   2-Inosose -> H2O + DKDI  (cytosol)

4. rxn12147, EC 3.7.1.-, 3.7.1.22
   H2O + DKDI -> H+ + 5-Deoxy glucuronic acid  (cytosol)

5. rxn12146, EC 5.3.1.-
   5-Deoxy glucuronic acid <-> DKH  (cytosol)

6. ATP:5-dehydro-2-deoxy-D-gluconate 6-phosphotransferase, EC 2.7.1.92
   ATP + 5-Dehydro-2-deoxy-D-gluconate -> ADP + DKHP  (cytosol)

Subsystem: Inositol phosphate metabolism